# Longevity regulating pathway - multiple species - Seriola dumerili (greater amberjack)
KEGG pathway sdu04213
Organism: Seriola dumerili (greater amberjack) (Eukaryotes > Animals > Fishes > other Teleostei)
The steps and any description are KEGG's general ones. This genome's genes are matched to them by orthology.
Class: Organismal Systems > Aging

[Interactions and regulation (reference wiring, genes placed by orthology)]
ins/111226678 [INS]/111234582 [INS] activates insra/insrb.
insra/insrb activates irs2b group (irs2b, si:ch73-335l21.1, si:ch211-284e13.4, 111222710 [IRS2], 111233462 [IRS2]).
irs2b group activates pik3ca group (pik3ca, pik3cd, pik3cb, pik3r3b, pik3r2, pik3r1, 111228886 [PIK3CA_B_D], zgc:158659, 111228984 [PIK3R1_2_3], 111235342 [PIK3R1_2_3], 111236942 [PIK3R1_2_3]).
pik3ca group activates Phosphatidylinositol-3,4,5-trisphosphate.
Phosphatidylinositol-3,4,5-trisphosphate activates akt1 group (akt1, akt2, akt3a, akt3b, 111234315 [AKT]).
akt1 group activates adcy2a group (adcy2a, adcy2b, adcy3a, adcy5, adcy7, adcy8, adcy9, adcy9a, 111227562 [ADCY1], 111231027 [ADCY1], 111238586 [ADCY2], 111236629 [ADCY3], 111217291 [ADCY6], 111219014 [ADCY6], 111235549 [ADCY8], si:dkey-206f10.1).
akt1 group inhibits foxo1a group (foxo1a, foxo3a, foxo3b, 111234491 [FOXO1]) by phosphorylation.
akt1 group activates mtor/rptor/akt1s1 by phosphorylation.
akt1 group indirectly activates prkaa2 group (prkaa2, prkaa1, prkab1b, prkab2, prkab1a, prkag3b, prkag1, prkag3a, 111236884 [PRKAG], 111238978 [PRKAG]).
adcy2a group activates 3',5'-Cyclic AMP.
3',5'-Cyclic AMP activates prkacba/prkacaa/prkacab.
prkacba/prkacaa/prkacab inhibits foxo1a group by phosphorylation.
foxo1a group induces expression of sod2, cat and atg5.
prkaa2 group inhibits mtor/rptor/akt1s1.
mtor/rptor/akt1s1 activates rps6kb1a/rps6kb1b/111217916 [RPS6KB] by phosphorylation.
igf1/igf3 activates igf1rb/igf1ra.
igf1rb/igf1ra activates hrasa/kras/zgc:55558.
hrasa/kras/zgc:55558 activates pik3ca group.
ins group (ins, igf1, igf3, 111226678 [INS], 111234582 [INS]) activates igf1rb/igf1ra.
igf1rb/igf1ra activates si:ch73-335l21.1/si:ch211-284e13.4 and pik3ca group.
si:ch73-335l21.1/si:ch211-284e13.4 activates pik3ca group.
akt1 group inhibits foxo3a/foxo3b by phosphorylation.
akt1 group activates mtor/rptor by phosphorylation.
foxo3a/foxo3b induces expression of sod2/sod1 and hspa1b group (hspa1b, hsc70, hspb6, 111222149 [HSPA1_6_8], 111222401 [HSPA1_6_8], 111235505 [HSPA1_6_8], 111238863 [HSPA1_6_8], 111234403 [CRYAB]).
mtor/rptor activates rps6kb1a/rps6kb1b/111217916 [RPS6KB] by phosphorylation.
mtor/rptor inhibits eif4ebp2.
eif4ebp2 induces expression of sod2/sod1 and hspa1b group.
sirt1 activates foxo1a group.
prkaa2 group inhibits mtor/rptor.
hdac1/hdac2/111225619 [HDAC1_2] indirectly inhibits sirt1.
insra/insrb activates si:ch73-335l21.1/si:ch211-284e13.4 and pik3cd group (pik3ca, pik3cd, pik3cb, 111228886 [PIK3CA_B_D], zgc:158659).
si:ch73-335l21.1/si:ch211-284e13.4 activates pik3cd group.
pik3cd group activates Phosphatidylinositol-3,4,5-trisphosphate.
rps6kb1a/rps6kb1b/111217916 [RPS6KB] inhibits foxa2/111237343 [FOXA2].
foxa2/111237343 [FOXA2] induces expression of sod2 and cat.
foxo3a/foxo3b induces expression of sod2 and cat.
sirt1 activates foxo3a/foxo3b.

[Genes]
pik3ca (111216431): phosphatidylinositol 4,5-bisphosphate 3-kinase catalytic subunit alpha isoform [K00922; EC 2.7.1.153]
pik3cd (111219094): phosphatidylinositol 4,5-bisphosphate 3-kinase catalytic subunit delta isoform [K00922; EC 2.7.1.153]
111228886: phosphatidylinositol 4,5-bisphosphate 3-kinase catalytic subunit alpha isoform [K00922; EC 2.7.1.153]
pik3cb (111232818): phosphatidylinositol 4,5-bisphosphate 3-kinase catalytic subunit beta isoform [K00922; EC 2.7.1.153]
zgc:158659 (111236831): phosphatidylinositol 4,5-bisphosphate 3-kinase catalytic subunit alpha isoform-like [K00922; EC 2.7.1.153]
pik3r3b (111227486): phosphatidylinositol 3-kinase regulatory subunit gamma isoform X1 [K02649]
pik3r2 (111228846): phosphoinositide-3-kinase regulatory subunit alpha/beta/delta [K02649]
111228984: phosphoinositide-3-kinase regulatory subunit alpha/beta/delta [K02649]
111235342: phosphoinositide-3-kinase regulatory subunit alpha/beta/delta [K02649]
111236942: phosphoinositide-3-kinase regulatory subunit alpha/beta/delta [K02649]
pik3r1 (111239022): phosphatidylinositol 3-kinase regulatory subunit alpha isoform X1 [K02649]
hrasa (111228382): GTPase HRas [K02833]
hspa1b (111219259): heat shock 70 kDa protein-like [K03283]
111222149: heat shock cognate 71 kDa protein-like [K03283]
111222401: heat shock cognate 71 kDa protein [K03283]
hsc70 (111234021): heat shock cognate 71 kDa protein-like isoform X1 [K03283]
111235505: heat shock 70 kDa protein 1-like [K03283]
111238863: heat shock 70 kDa protein 1 [K03283]
clpb (111224121): caseinolytic peptidase B protein homolog [K03695]
cat (111229644): catalase [K03781; EC 1.11.1.6]
prkacba (111220870): cAMP-dependent protein kinase catalytic subunit beta isoform X1 [K04345; EC 2.7.11.11]
prkacaa (111227008): cAMP-dependent protein kinase catalytic subunit alpha [K04345; EC 2.7.11.11]
prkacab (111229212): cAMP-dependent protein kinase catalytic subunit alpha [K04345; EC 2.7.11.11]
akt1 (111225465): RAC-alpha serine/threonine-protein kinase [K04456; EC 2.7.11.1]
akt2 (111233400): RAC-beta serine/threonine-protein kinase [K04456; EC 2.7.11.1]
111234315: RAC-beta serine/threonine-protein kinase-like [K04456; EC 2.7.11.1]
akt3a (111235389): RAC-gamma serine/threonine-protein kinase [K04456; EC 2.7.11.1]
akt3b (111238251): RAC-gamma serine/threonine-protein kinase-like isoform X1 [K04456; EC 2.7.11.1]
ins (111221377): insulin [K04526]
111226678: insulin [K04526]
111234582: insulin [K04526]
insra (111231251): insulin receptor-like [K04527; EC 2.7.10.1]
insrb (111237924): insulin receptor-like [K04527; EC 2.7.10.1]
sod2 (111216333): superoxide dismutase [Mn], mitochondrial [K04564; EC 1.15.1.1]
sod1 (111217141): superoxide dismutase [Cu-Zn] [K04565; EC 1.15.1.1]
111217916: ribosomal protein S6 kinase beta-2-like [K04688; EC 2.7.11.1]
rps6kb1a (111222200): ribosomal protein S6 kinase beta-1-like isoform X1 [K04688; EC 2.7.11.1]
rps6kb1b (111239086): ribosomal protein S6 kinase beta-1 isoform X1 [K04688; EC 2.7.11.1]
igf1rb (111217738): insulin-like growth factor 1 receptor [K05087; EC 2.7.10.1]
igf1ra (111228731): insulin-like growth factor 1 receptor [K05087; EC 2.7.10.1]
igf1 (111225018): insulin-like growth factor I [K05459]
igf3 (111233786): insulin-like growth factor I [K05459]
111225619: probable histone deacetylase 1-B [K06067; EC 3.5.1.98]
hdac1 (111233164): probable histone deacetylase 1-B [K06067; EC 3.5.1.98]
hdac2 (111240248): histone deacetylase 2 [K06067; EC 3.5.1.98]
irs2b (111218308): insulin receptor substrate 2 [K07187]
111222710: insulin receptor substrate 2 [K07187]
111233462: insulin receptor substrate 2 [K07187]
prkaa2 (111226317): 5'-AMP-activated protein kinase catalytic subunit alpha-2 isoform X1 [K07198; EC 2.7.11.31]
prkaa1 (111237369): 5'-AMP-activated protein kinase catalytic subunit alpha-1 [K07198; EC 2.7.11.31]
prkab1b (111227720): 5'-AMP-activated protein kinase, regulatory beta subunit [K07199]
prkab2 (111229154): 5'-AMP-activated protein kinase, regulatory beta subunit [K07199]
prkab1a (111237513): 5'-AMP-activated protein kinase, regulatory beta subunit [K07199]
prkag3b (111218364): 5'-AMP-activated protein kinase, regulatory gamma subunit [K07200]
prkag1 (111221637): 5'-AMP-activated protein kinase subunit gamma-1 isoform X1 [K07200]
111236884: 5'-AMP-activated protein kinase, regulatory gamma subunit [K07200]
prkag3a (111238725): 5'-AMP-activated protein kinase, regulatory gamma subunit [K07200]
111238978: 5'-AMP-activated protein kinase, regulatory gamma subunit [K07200]
foxo1a (111224434): forkhead box protein O1-A-like [K07201]
111234491: forkhead box protein O1-A-like [K07201]
mtor (111227586): serine/threonine-protein kinase mTOR isoform X1 [K07203; EC 2.7.11.1]
rptor (111217934): regulatory-associated protein of mTOR [K07204]
kras (111228455): GTPase KRas isoform X1 [K07827]
zgc:55558 (111230220): GTPase HRas-like [K07827]
foxa2 (111225680): hepatocyte nuclear factor 3-beta [K08035]
111237343: hepatocyte nuclear factor 3-beta-like [K08035]
111227562: adenylate cyclase type 1-like [K08041; EC 4.6.1.1]
111231027: adenylate cyclase type 1-like isoform X1 [K08041; EC 4.6.1.1]
adcy2a (111227902): adenylate cyclase type 2-like [K08042; EC 4.6.1.1]
adcy2b (111233172): adenylate cyclase type 2-like [K08042; EC 4.6.1.1]
111238586: adenylate cyclase type 2-like [K08042; EC 4.6.1.1]
adcy3a (111227842): LOW QUALITY PROTEIN: adenylate cyclase type 3-like [K08043; EC 4.6.1.1]
111236629: adenylate cyclase type 3-like [K08043; EC 4.6.1.1]
adcy5 (111218374): adenylate cyclase type 5 [K08045; EC 4.6.1.1]
111217291: adenylate cyclase type 6-like isoform X1 [K08046; EC 4.6.1.1]
111219014: adenylate cyclase type 6-like [K08046; EC 4.6.1.1]
adcy7 (111217971): adenylate cyclase type 7 isoform X1 [K08047; EC 4.6.1.1]
adcy8 (111233908): adenylate cyclase type 8 [K08048; EC 4.6.1.1]
111235549: LOW QUALITY PROTEIN: adenylate cyclase type 8-like [K08048; EC 4.6.1.1]
si:dkey-206f10.1 (111236701): adenylate cyclase type 8-like [K08048; EC 4.6.1.1]
adcy9 (111227004): adenylate cyclase type 9 [K08049; EC 4.6.1.1]
adcy9a (111229246): adenylate cyclase type 9-like [K08049; EC 4.6.1.1]
atg5 (111222457): autophagy protein 5 isoform X1 [K08339]
foxo3a (111226193): forkhead box protein O3-like [K09408]
foxo3b (111236596): forkhead box protein O3 [K09408]
hspb6 (111234058): heat shock protein beta-6 [K09542]
111234403: alpha-crystallin A chain-like [K09542]
sirt1 (111220735): NAD-dependent protein deacetylase sirtuin-1 [K11411; EC 2.3.1.286]
si:ch73-335l21.1 (111233019): insulin receptor substrate 1 [K16172]
si:ch211-284e13.4 (111234553): insulin receptor substrate 1 [K16172]
akt1s1 (111217583): proline-rich AKT1 substrate 1 [K16184]
eif4ebp2 (111235308): eukaryotic translation initiation factor 4E-binding protein 2 [K18644]
